Glycolysis in Cognaticolwellia beringensis

Class: Carbohydrate degradation. Proteins placed by automatic annotation (unreviewed entries).

Sub-pathway: D-glyceraldehyde 3-phosphate and glycerone phosphate from D-glucose
Step 2 of 4: glucose-6-phosphate isomerase (EC 5.3.1.9). Genes: pgi (B5D82_01955, A0A222G4E2), pgi (B5D82_05550, A0A222G630), pgi (B5D82_14875, A0A222GAK5)
  alpha-D-glucose 6-phosphate = beta-D-fructose 6-phosphate [RHEA:11816]
Step 3 of 4: 6-phosphofructokinase (EC 2.7.1.11). Genes: B5D82_16995 (A0A222GBV6)
  beta-D-fructose 6-phosphate + ATP = beta-D-fructose 1,6-bisphosphate + ADP + H(+) [RHEA:16109]
Step 4 of 4: fructose-bisphosphate aldolase (EC 4.1.2.13). Genes: B5D82_01425 (A0A222G5B8), B5D82_15270 (A0A222GDT1)
  beta-D-fructose 1,6-bisphosphate = D-glyceraldehyde 3-phosphate + dihydroxyacetone phosphate [RHEA:14729]

Sub-pathway: D-glyceraldehyde 3-phosphate from glycerone phosphate
Step 1 of 1: triose-phosphate isomerase (EC 5.3.1.1). Genes: tpiA (B5D82_05680, A0A222G5X0)
  D-glyceraldehyde 3-phosphate = dihydroxyacetone phosphate [RHEA:18585]

Sub-pathway: pyruvate from D-glyceraldehyde 3-phosphate
Step 2 of 5: phosphoglycerate kinase (EC 2.7.2.3). Genes: pgk (B5D82_01430, A0A222G3Q8)
  (2R)-3-phosphoglycerate + ATP = (2R)-3-phospho-glyceroyl phosphate + ADP [RHEA:14801]
Step 3 of 5: phosphoglycerate mutase (2,3-diphosphoglycerate-dependent) (EC 5.4.2.11); phosphoglycerate mutase (2,3-diphosphoglycerate-independent) (EC 5.4.2.12). Genes: gpmI (B5D82_09690, A0A222G7Y5)
  (2R)-2-phosphoglycerate = (2R)-3-phosphoglycerate [RHEA:15901]
Step 4 of 5: phosphopyruvate hydratase (EC 4.2.1.11). Genes: eno (B5D82_02985, A0A222G5H3)
  (2R)-2-phosphoglycerate = phosphoenolpyruvate + H2O [RHEA:10164]
Step 5 of 5: pyruvate kinase (EC 2.7.1.40). Genes: pyk (B5D82_17005, A0A222GC98)
  pyruvate + ATP = phosphoenolpyruvate + ADP + H(+) [RHEA:18157]
